A KEGG organism pathway
Organism: Corynebacterium propinquum (Prokaryotes > Bacteria > Actinomycetota > Corynebacterium)
Genes are placed on KEGG's reference pathway by orthology. The organism may not use every step.

Reaction sequence 1 (genes listed for only part of it):
1. L-Aspartate => 4-Phospho-L-aspartate. ATP + L-Aspartate <=> ADP + 4-Phospho-L-aspartate (R00480, EC 2.7.2.4). Catalysed by aspartate kinase: I6I69_04420.
2. 4-Phospho-L-aspartate => L-Aspartate 4-semialdehyde. L-Aspartate 4-semialdehyde + Orthophosphate + NADP+ <=> 4-Phospho-L-aspartate + NADPH + H+ (R02291, EC 1.2.1.11). Catalysed by aspartate-semialdehyde dehydrogenase: I6I69_04415.
3. L-Aspartate 4-semialdehyde <=> L-Homoserine. L-Homoserine + NAD+ <=> L-Aspartate 4-semialdehyde + NADH + H+ (R01773, EC 1.1.1.3). Catalysed by homoserine dehydrogenase: I6I69_09925. Alternatively: L-Homoserine + NADP+ <=> L-Aspartate 4-semialdehyde + NADPH + H+ (R01775, EC 1.1.1.3). Catalysed by homoserine dehydrogenase: I6I69_09925.
4. L-Homoserine <=> O-Succinyl-L-homoserine. Succinyl-CoA + L-Homoserine <=> CoA + O-Succinyl-L-homoserine (R01777, EC 2.3.1.46). Catalysed by homoserine O-acetyltransferase/O-succinyltransferase: I6I69_02855.
5. O-Succinyl-L-homoserine => L-Cystathionine. O-Succinyl-L-homoserine + L-Cysteine <=> L-Cystathionine + Succinate (R03260, EC 2.5.1.48). Catalysed by cystathionine gamma-synthase: I6I69_08140.
6. From the product of step 3: L-Homoserine => O-Phospho-L-homoserine. ATP + L-Homoserine <=> ADP + O-Phospho-L-homoserine (R01771, EC 2.7.1.39). Catalysed by homoserine kinase: I6I69_09930.
7. O-Phospho-L-homoserine => L-Cystathionine. Reaction R13363. No gene is listed for this step.
8. L-Cystathionine => L-Homocysteine. L-Cystathionine + H2O <=> L-Homocysteine + Ammonia + Pyruvate (R01286, EC 4.4.1.13). Catalysed by cysteine-S-conjugate beta-lyase: I6I69_02600.
9. L-Homocysteine => L-Methionine. 5-Methyltetrahydropteroyltri-L-glutamate + L-Homocysteine <=> Tetrahydropteroyltri-L-glutamate + L-Methionine (R04405, EC 2.1.1.14). Catalysed by 5-methyltetrahydropteroyltriglutamate--homocysteine methyltransferase: metE (I6I69_05830).

Reaction sequence 2:
1. L-Serine <=> O-Acetyl-L-serine. L-Serine + Acetyl-CoA <=> O-Acetyl-L-serine + CoA (R00586, EC 2.3.1.30). Catalysed by serine O-acetyltransferase: cysE (I6I69_07755).
2. O-Acetyl-L-serine + Hydrogen sulfide => L-Cysteine. O-Acetyl-L-serine + Hydrogen sulfide <=> L-Cysteine + Acetate (R00897, EC 2.5.1.47). Catalysed by cysteine synthase: cysK (I6I69_07760).

Further reactions:
* L-Methionine => S-Adenosyl-L-methionine. Orthophosphate + Diphosphate + S-Adenosyl-L-methionine <=> ATP + L-Methionine + H2O (R00177, EC 2.5.1.6). Catalysed by S-adenosylmethionine synthetase: I6I69_00265.
* 5'-Methylthioadenosine => S-Methyl-5-thio-D-ribose 1-phosphate. 5'-Methylthioadenosine + Orthophosphate <=> Adenine + S-Methyl-5-thio-D-ribose 1-phosphate (R01402, EC 2.4.2.28). Catalysed by purine-nucleoside/S-methyl-5'-thioadenosine phosphorylase / adenosine deaminase: pgeF (I6I69_01740).
* L-Homoserine => O-Acetyl-L-homoserine. Acetyl-CoA + L-Homoserine <=> CoA + O-Acetyl-L-homoserine (R01776, EC 2.3.1.31). Catalysed by homoserine O-acetyltransferase/O-succinyltransferase: I6I69_02855.
* O-Acetyl-L-homoserine => L-Homocysteine. O-Acetyl-L-homoserine + Thiosulfate + Thioredoxin + H+ <=> L-Homocysteine + Sulfite + Thioredoxin disulfide + Acetate (R02026). Catalysed by cystathionine gamma-synthase: I6I69_08140.
* O-Acetyl-L-homoserine => L-Cystathionine. O-Acetyl-L-homoserine + L-Cysteine <=> L-Cystathionine + Acetate (R03217, EC 2.5.1.48). Catalysed by cystathionine gamma-synthase: I6I69_08140.
* O-Succinyl-L-homoserine => 2-Oxobutanoate. O-Succinyl-L-homoserine + H2O <=> 2-Oxobutanoate + Succinate + Ammonia (R00999, EC 2.5.1.48). Catalysed by cystathionine gamma-synthase: I6I69_08140.
* 2-Oxobutanoate <=> (S)-2-Aminobutanoate. (S)-2-Aminobutanoate + 2-Oxoglutarate <=> 2-Oxobutanoate + L-Glutamate (R10991, EC 2.6.1.42). Catalysed by branched-chain amino acid aminotransferase: I6I69_01935.
* O-Succinyl-L-homoserine => L-Homocysteine. O-Succinyl-L-homoserine + Hydrogen sulfide <=> L-Homocysteine + Succinate (R01288, EC 2.5.1.48). Catalysed by cystathionine gamma-synthase: I6I69_08140.
* L-Cysteine <=> Pyruvate. L-Cysteine + H2O <=> Hydrogen sulfide + Pyruvate + Ammonia (R00782, EC 4.4.1.13). Catalysed by cysteine-S-conjugate beta-lyase: I6I69_02600.
* Mercaptopyruvate => Pyruvate. Mercaptopyruvate + Thioredoxin <=> Hydrogen sulfide + Pyruvate + Thioredoxin disulfide (R03105, EC 2.8.1.2). Catalysed by thiosulfate/3-mercaptopyruvate sulfurtransferase: I6I69_02745, I6I69_07120.
* L-Cystine => Thiocysteine. L-Cystine + H2O <=> Pyruvate + Ammonia + Thiocysteine (R02408, EC 4.4.1.13). Catalysed by cysteine-S-conjugate beta-lyase: I6I69_02600.
* L-Serine => Dehydroalanine. L-Serine <=> Dehydroalanine + H2O (R00590, EC 4.3.1.17). Catalysed by L-serine dehydratase: I6I69_00420.
* O-Phospho-L-serine <=> 3-Phosphonooxypyruvate. O-Phospho-L-serine + 2-Oxoglutarate <=> 3-Phosphonooxypyruvate + L-Glutamate (R04173, EC 2.6.1.52). Catalysed by phosphoserine aminotransferase: serC (I6I69_08880).
* 3-Phosphonooxypyruvate <=> 3-Phospho-D-glycerate. 3-Phospho-D-glycerate + NAD+ <=> 3-Phosphonooxypyruvate + NADH + H+ (R01513, EC 1.1.1.95). Catalysed by D-3-phosphoglycerate dehydrogenase / 2-oxoglutarate reductase: I6I69_10255.
* O-Phospho-L-serine => L-Cysteine. O-Phospho-L-serine + Hydrogen sulfide <=> L-Cysteine + Orthophosphate (R07274, EC 2.5.1.47). Catalysed by cysteine synthase: cysK.

Name of this pathway: Cysteine and methionine metabolism - Corynebacterium propinquum
KEGG pathway cprp00270
Class: Metabolism > Amino acid metabolism

Cysteine and methionine are sulfur-containing amino acids. Cysteine is synthesized from serine through different pathways in different organism groups. In bacteria and plants, cysteine is converted from serine (via acetylserine) by transfer of hydrogen sulfide. In animals, methionine-derived homocysteine is used as sulfur source and its condensation product with serine (cystathionine) is converted to cysteine. Cysteine is metabolized to pyruvate in multiple routes. Methionine is an essential amino acid, which animals cannot synthesize. In bacteria and plants, methionine is synthesized from aspartate. S-Adenosylmethionine (SAM), synthesized from methionine and ATP, is a methyl group donor in many important transfer reactions including DNA methylation for regulation of gene expression. SAM may also be used to regenerate methionine in the methionine salvage pathway.

Modules complete in this genome:
* Cysteine biosynthesis, serine => cysteine (M00021)
* Methionine biosynthesis, aspartate => homoserine => methionine (M00017)
